LSAMP
Organism: Homo sapiens
Evidence: text mining, prediction, high-throughput screens or automatic expansion of pathway diagrams; not curated as such by hand
Identifier: Q13449
Protein name: Limbic system-associated membrane protein

Text-mined or predicted regulation:
1. AR (Androgen receptor) regulates transcription of LSAMP [HTRIdb, ReMap, DoRothEA confidence D; PMID 20610535]
2. Transcription factors without a cited paper, each regulates transcription of LSAMP: AHR, ARNT, ASCL1, BMAL1, CDX2, CEBPB, EOMES, FOXA2, FOXO1, GTF2B, HNF1B, HOXB13, JUNB, MAFB, MAFF, MAFG, MAFK, MEF2C, NANOG, NFIC, NME2, ONECUT1, OTX2, PAX8, PBX3, PDX1, POU2F1, POU2F2, POU4F2, POU5F1, PPARG, REST, RUNX2, SIX2, SOX10, SOX11, SPIB, TEAD1, TEAD4, TWIST1, ZNF750 [ReMap, DoRothEA confidence D]; CEBPA, CTCF, E2F1, EGR1, ESR1, ETS1, FOS, HNF4A, PRDM14, RUNX1, STAT1, TAL1, TFAP2C, TP53, VDR [PAZAR, DoRothEA confidence D]; FOXA1, FOXP1, GATA2, GATA3, MITF [PAZAR, ReMap, DoRothEA confidence B]; MEIS1 [ARACNe-GTEx, ReMap, DoRothEA confidence C]; SOX2 [ARACNe-GTEx, PAZAR, ReMap, DoRothEA confidence B]